Arginine biosynthesis - Paracoccus seriniphilus
KEGG pathway psew00220
Organism: Paracoccus seriniphilus (Prokaryotes > Bacteria > Alphaproteobacteria > Paracoccus)
The steps and any description are KEGG's general ones. This genome's genes are matched to them by orthology.
Class: Metabolism > Amino acid metabolism

[Ornithine biosynthesis, glutamate => ornithine (module M00028, complete in this genome)]
(1) L-Glutamate => N-Acetyl-L-glutamate. Acetyl-CoA + L-Glutamate <=> CoA + N-Acetyl-L-glutamate (R00259, EC 2.3.1.1). Catalysed by glutamate N-acetyltransferase / amino-acid N-acetyltransferase: argJ (JHW44_02545).
(2) N-Acetyl-L-glutamate => N-Acetyl-L-glutamate 5-phosphate. ATP + N-Acetyl-L-glutamate <=> ADP + N-Acetyl-L-glutamate 5-phosphate (R02649, EC 2.7.2.8). Catalysed by acetylglutamate kinase: argB (JHW44_04165).
(3) N-Acetyl-L-glutamate 5-phosphate => N-Acetyl-L-glutamate 5-semialdehyde. N-Acetyl-L-glutamate 5-semialdehyde + Orthophosphate + NADP+ <=> N-Acetyl-L-glutamate 5-phosphate + NADPH + H+ (R03443, EC 1.2.1.38). Catalysed by N-acetyl-gamma-glutamyl-phosphate reductase: argC (JHW44_13485).
(4) N-Acetyl-L-glutamate 5-semialdehyde => N-Acetylornithine. N-Acetylornithine + 2-Oxoglutarate <=> N-Acetyl-L-glutamate 5-semialdehyde + L-Glutamate (R02283, EC 2.6.1.11). Catalysed by acetylornithine/N-succinyldiaminopimelate aminotransferase: JHW44_02980.
(5) N-Acetylornithine => L-Ornithine. N-Acetylornithine + H2O <=> Acetate + L-Ornithine (R00669, EC 3.5.1.16). Catalysed by acetylornithine deacetylase: argE (JHW44_14790), argE (JHW44_16100), argE (JHW44_19410). Alternatively: N-Acetylornithine + L-Glutamate <=> L-Ornithine + N-Acetyl-L-glutamate (R02282, EC 2.3.1.35). Catalysed by glutamate N-acetyltransferase / amino-acid N-acetyltransferase: argJ.

[Arginine biosynthesis, ornithine => arginine (module M00844, complete in this genome)]
(1) Carbamoyl phosphate + L-Ornithine => L-Citrulline. Carbamoyl phosphate + L-Ornithine <=> Orthophosphate + L-Citrulline (R01398, EC 2.1.3.3). Catalysed by ornithine carbamoyltransferase: argF (JHW44_02985).
(2) L-Citrulline + L-Aspartate => N-(L-Arginino)succinate. ATP + L-Citrulline + L-Aspartate <=> AMP + Diphosphate + N-(L-Arginino)succinate (R01954, EC 6.3.4.5). Catalysed by argininosuccinate synthase: JHW44_02675.
(3) N-(L-Arginino)succinate => L-Arginine + Fumarate. N-(L-Arginino)succinate <=> Fumarate + L-Arginine (R01086, EC 4.3.2.1). Catalysed by argininosuccinate lyase: argH (JHW44_02470).

[Ornithine-ammonia cycle (module M00978, partly present)]
(1) Ammonia => L-Glutamine. ATP + L-Glutamate + Ammonia <=> ADP + Orthophosphate + L-Glutamine (R00253, EC 6.3.1.2). Catalysed by glutamine synthetase: JHW44_03300, glnA (JHW44_05695), JHW44_08260, JHW44_13695.
(2) L-Glutamine => Carbamoyl phosphate. 2 ATP + L-Glutamine + HCO3- + H2O <=> 2 ADP + Orthophosphate + L-Glutamate + Carbamoyl phosphate (R00575, EC 6.3.5.5). Catalysed by carbamoyl-phosphate synthase large subunit: carB (JHW44_01475); carbamoyl-phosphate synthase small subunit: carA (JHW44_04460).
(3) Carbamoyl phosphate => L-Citrulline. Reaction R01398 (argF), as in step 1 of module M00844.
(4) L-Citrulline => N-(L-Arginino)succinate. Reaction R01954 (JHW44_02675), as in step 2 of module M00844.
(5) N-(L-Arginino)succinate => L-Arginine. Reaction R01086 (argH), as in step 3 of module M00844.
(6) L-Arginine => CO2 + Ammonia. Reaction R13308. No gene is listed for this step.

[Further reactions]
- N-Acetyl-L-citrulline => L-Citrulline. N-Acetyl-L-citrulline + H2O <=> Acetate + L-Citrulline (R09107, EC 3.5.1.16). Catalysed by acetylornithine deacetylase: argE.
- L-Arginine => L-Ornithine + Urea. L-Arginine + H2O <=> L-Ornithine + Urea (R00551, EC 3.5.3.1). Catalysed by arginase: rocF (JHW44_02955), rocF (JHW44_15850).
- L-Glutamate <=> Ammonia. L-Glutamate + NAD+ + H2O <=> 2-Oxoglutarate + Ammonia + NADH + H+ (R00243, EC 1.4.1.3). Catalysed by glutamate dehydrogenase (NAD(P)+): JHW44_02240.
- L-Glutamate <=> Ammonia. L-Glutamate + NADP+ + H2O <=> 2-Oxoglutarate + Ammonia + NADPH + H+ (R00248, EC 1.4.1.3, 1.4.1.4). Catalysed by glutamate dehydrogenase (NAD(P)+): JHW44_02240; glutamate dehydrogenase (NADP+): gdhA (JHW44_14720).
- L-Glutamine => Ammonia. L-Glutamine + H2O <=> L-Glutamate + Ammonia (R00256, EC 3.5.1.2, 6.3.5.5). Catalysed by glutaminase: JHW44_05475; carbamoyl-phosphate synthase large subunit: carB; carbamoyl-phosphate synthase small subunit: carA; phosphoribosylformylglycinamidine synthase subunit PurQ / glutaminase: purQ (JHW44_03445).
- Urea => Ammonia + HCO3-. Urea + 2 H2O <=> HCO3- + 2 Ammonia (R13420, EC 3.5.1.5). Catalysed by urease subunit alpha: ureC (JHW44_12000); urease subunit beta: JHW44_11995; urease subunit gamma: JHW44_11985.
- 2-Oxoglutarate => L-Glutamate. L-Aspartate + 2-Oxoglutarate <=> Oxaloacetate + L-Glutamate (R00355, EC 2.6.1.1). Catalysed by aspartate aminotransferase: JHW44_11280, JHW44_15670, JHW44_16825; aspartate aminotransferase: JHW44_02090.

[Compounds on the reference map, across all species]
CO2; Ammonia; L-Glutamate; 2-Oxoglutarate; L-Aspartate; L-Arginine; L-Glutamine; L-Ornithine; Urea; Fumarate; Carbamoyl phosphate; HCO3-; L-Citrulline; N-Acetylornithine; N-Acetyl-L-glutamate; Urea-1-carboxylate; N-Acetyl-L-glutamate 5-semialdehyde; N-(L-Arginino)succinate; N-Acetyl-L-glutamate 5-phosphate; N-Acetyl-L-citrulline; LysW-L-glutamate; LysW-L-glutamyl 5-phosphate; LysW-L-glutamate 5-semialdehyde; LysW-L-ornithine

[Modules complete in this genome]
- Ornithine biosynthesis, glutamate => ornithine (M00028)
- Arginine biosynthesis, ornithine => arginine (M00844)

[Related pathways]
- Citrate cycle (TCA cycle); Pyrimidine metabolism; Alanine, aspartate and glutamate metabolism; Arginine and proline metabolism; D-Amino acid metabolism; Nitrogen metabolism
